D-alanine biosynthesis in Neomicrococcus lactis

Class: Amino-acid biosynthesis. Proteins placed by automatic annotation (unreviewed entries).

Sub-pathway: D-alanine from L-alanine
Step 1 of 1: alanine racemase (EC 5.1.1.1). Genes: BKA12_000177 (A0A7W9DAR6)
  L-alanine = D-alanine [RHEA:20249]
